A KEGG organism pathway
Organism: Mycolicibacter virginiensis (Prokaryotes > Bacteria > Actinomycetota > Mycolicibacter)
The steps and any description are KEGG's general ones. This genome's genes are matched to them by orthology.

Reaction sequence 1:
1) Pyruvate + Thiamin diphosphate => 2-(alpha-Hydroxyethyl)thiamine diphosphate. Pyruvate + Thiamin diphosphate <=> 2-(alpha-Hydroxyethyl)thiamine diphosphate + CO2 (R00014, EC 1.2.4.1). Catalysed by pyruvate dehydrogenase E1 component: aceE (MJO54_09190).
2) 2-(alpha-Hydroxyethyl)thiamine diphosphate + Enzyme N6-(lipoyl)lysine <=> [Dihydrolipoyllysine-residue acetyltransferase] S-acetyldihydrolipoyllysine + Thiamin diphosphate (R03270, EC 1.2.4.1). Catalysed by pyruvate dehydrogenase E1 component: aceE.
3) [Dihydrolipoyllysine-residue acetyltransferase] S-acetyldihydrolipoyllysine => Acetyl-CoA + Enzyme N6-(dihydrolipoyl)lysine. Acetyl-CoA + Enzyme N6-(dihydrolipoyl)lysine <=> CoA + [Dihydrolipoyllysine-residue acetyltransferase] S-acetyldihydrolipoyllysine (R02569, EC 2.3.1.12). Catalysed by pyruvate dehydrogenase E2 component (dihydrolipoyllysine-residue acetyltransferase): sucB (MJO54_09485).
Alternative to steps 1-3: Pyruvate => Acetyl-CoA. Pyruvate + CoA + NAD+ <=> Acetyl-CoA + CO2 + NADH + H+ (R00209, EC 1.2.1.104). Catalysed by pyruvate dehydrogenase E1 component: aceE; dihydrolipoyl dehydrogenase: lpdA (MJO54_02630); pyruvate dehydrogenase E2 component (dihydrolipoyllysine-residue acetyltransferase): sucB.
4) Enzyme N6-(dihydrolipoyl)lysine <=> Enzyme N6-(lipoyl)lysine. Enzyme N6-(dihydrolipoyl)lysine + NAD+ <=> Enzyme N6-(lipoyl)lysine + NADH + H+ (R07618, EC 1.8.1.4). Catalysed by dihydrolipoyl dehydrogenase: lpdA.

Reaction sequence 2:
1) Octanoyl-[acp] => [Lipoyl-carrier protein E2]-N6-octanoyl-L-lysine. Octanoyl-[acp] + Lipoyl-carrier protein E2 <=> [Lipoyl-carrier protein E2]-N6-octanoyl-L-lysine + Acyl-carrier protein (R12427, EC 2.3.1.181). Catalysed by lipoyl(octanoyl) transferase: lipB (MJO54_09475).
2) [Lipoyl-carrier protein E2]-N6-octanoyl-L-lysine => Enzyme N6-(dihydrolipoyl)lysine. [Lipoyl-carrier protein E2]-N6-octanoyl-L-lysine + [Fe-S] cluster scaffold protein carrying a [4Fe-4S]2+ cluster + 2 S-Adenosyl-L-methionine + 2 Reduced [2Fe-2S] ferredoxin + 8 H+ <=> Enzyme N6-(dihydrolipoyl)lysine + [Fe-S] cluster scaffold protein + 2 Hydrogen sulfide + 4 Fe2+ + 2 L-Methionine + 2 5'-Deoxyadenosine + 2 Oxidized [2Fe-2S] ferredoxin (R12423, EC 2.8.1.8). Catalysed by lipoyl synthase: MJO54_09470.
3) From the substrate of step 1: Octanoyl-[acp] => [Glycine cleavage system H]-N6-octanoyl-L-lysine. Octanoyl-[acp] + Glycine cleavage system H <=> [Glycine cleavage system H]-N6-octanoyl-L-lysine + Acyl-carrier protein (R12428, EC 2.3.1.181). Catalysed by lipoyl(octanoyl) transferase: lipB.
4) [Glycine cleavage system H]-N6-octanoyl-L-lysine => Dihydrolipoylprotein. [Glycine cleavage system H]-N6-octanoyl-L-lysine + [Fe-S] cluster scaffold protein carrying a [4Fe-4S]2+ cluster + 2 S-Adenosyl-L-methionine + 2 Reduced [2Fe-2S] ferredoxin + 8 H+ <=> Dihydrolipoylprotein + [Fe-S] cluster scaffold protein + 2 Hydrogen sulfide + 4 Fe2+ + 2 L-Methionine + 2 5'-Deoxyadenosine + 2 Oxidized [2Fe-2S] ferredoxin (R12424, EC 2.8.1.8). Catalysed by lipoyl synthase: MJO54_09470.

Reaction sequence 3:
1) Glycine + Lipoylprotein <=> [Protein]-S8-aminomethyldihydrolipoyllysine + CO2 (R03425, EC 1.4.4.2). Catalysed by glycine cleavage system P protein (glycine dehydrogenase): gcvP (MJO54_11065).
2) [Protein]-S8-aminomethyldihydrolipoyllysine + Tetrahydrofolate <=> Dihydrolipoylprotein + 5,10-Methylenetetrahydrofolate + Ammonia (R04125, EC 2.1.2.10). Catalysed by glycine cleavage system T protein (aminomethyltransferase): gcvT (MJO54_09510).
3) Dihydrolipoylprotein <=> Lipoylprotein. Dihydrolipoylprotein + NAD+ <=> Lipoylprotein + NADH + H+ (R03815, EC 1.8.1.4). Catalysed by dihydrolipoyl dehydrogenase: lpdA.
4) From the substrate of step 2: Glycine + Tetrahydrofolate => Ammonia + 5,10-Methylenetetrahydrofolate. Glycine + Tetrahydrofolate + NAD+ <=> 5,10-Methylenetetrahydrofolate + Ammonia + CO2 + NADH + H+ (R01221, EC 1.4.1.27). Catalysed by glycine cleavage system P protein (glycine dehydrogenase): gcvP; dihydrolipoyl dehydrogenase: lpdA; glycine cleavage system T protein (aminomethyltransferase): gcvT; glycine cleavage system H protein: gcvH (MJO54_11040).

Further reactions:
Links Enzyme N6-(dihydrolipoyl)lysine + 2-Methylpropanoyl-CoA and [Dihydrolipoyllysine-residue (2-methylpropanoyl)transferase] S-(2-methylpropanoyl)dihydrolipoyllysine. 2-Methylpropanoyl-CoA + Enzyme N6-(dihydrolipoyl)lysine <=> CoA + [Dihydrolipoyllysine-residue (2-methylpropanoyl)transferase] S-(2-methylpropanoyl)dihydrolipoyllysine (R02662, EC 2.3.1.168). Catalysed by 2-oxoisovalerate dehydrogenase E2 component (dihydrolipoyl transacylase): MJO54_07770.
Links Enzyme N6-(dihydrolipoyl)lysine + (S)-2-Methylbutanoyl-CoA and [Dihydrolipoyllysine-residue (2-methylpropanoyl)transferase] S-(2-methylbutanoyl)dihydrolipoyllysine. (S)-2-Methylbutanoyl-CoA + Enzyme N6-(dihydrolipoyl)lysine <=> CoA + [Dihydrolipoyllysine-residue (2-methylpropanoyl)transferase] S-(2-methylbutanoyl)dihydrolipoyllysine (R03174, EC 2.3.1.168). Catalysed by 2-oxoisovalerate dehydrogenase E2 component (dihydrolipoyl transacylase): MJO54_07770.
Links Enzyme N6-(dihydrolipoyl)lysine + 3-Methylbutanoyl-CoA and [Dihydrolipoyllysine-residue (2-methylpropanoyl)transferase] S-(3-methylbutanoyl)dihydrolipoyllysine. 3-Methylbutanoyl-CoA + Enzyme N6-(dihydrolipoyl)lysine <=> CoA + [Dihydrolipoyllysine-residue (2-methylpropanoyl)transferase] S-(3-methylbutanoyl)dihydrolipoyllysine (R04097, EC 2.3.1.168). Catalysed by 2-oxoisovalerate dehydrogenase E2 component (dihydrolipoyl transacylase): MJO54_07770.
2-Oxoglutarate + Thiamin diphosphate => 3-Carboxy-1-hydroxypropyl-ThPP. 2-Oxoglutarate + Thiamin diphosphate <=> 3-Carboxy-1-hydroxypropyl-ThPP + CO2 (R00621, EC 1.2.4.2). Catalysed by multifunctional 2-oxoglutarate metabolism enzyme: MJO54_06875.
3-Carboxy-1-hydroxypropyl-ThPP + Enzyme N6-(lipoyl)lysine <=> [Dihydrolipoyllysine-residue succinyltransferase] S-succinyldihydrolipoyllysine + Thiamin diphosphate (R03316, EC 1.2.4.2). Catalysed by multifunctional 2-oxoglutarate metabolism enzyme: MJO54_06875.
Links Thiamin diphosphate + 3-Methyl-2-oxobutanoic acid and 2-Methyl-1-hydroxypropyl-ThPP. 3-Methyl-2-oxobutanoic acid + Thiamin diphosphate <=> 2-Methyl-1-hydroxypropyl-ThPP + CO2 (R07599, EC 1.2.4.4). Catalysed by 2-oxoisovalerate dehydrogenase E1 component subunit alpha: pdhA (MJO54_07760); 2-oxoisovalerate dehydrogenase E1 component subunit beta: MJO54_07765.
Links 2-Methyl-1-hydroxypropyl-ThPP + Enzyme N6-(lipoyl)lysine and Thiamin diphosphate + [Dihydrolipoyllysine-residue (2-methylpropanoyl)transferase] S-(2-methylpropanoyl)dihydrolipoyllysine. 2-Methyl-1-hydroxypropyl-ThPP + Enzyme N6-(lipoyl)lysine <=> [Dihydrolipoyllysine-residue (2-methylpropanoyl)transferase] S-(2-methylpropanoyl)dihydrolipoyllysine + Thiamin diphosphate (R07600, EC 1.2.4.4). Catalysed by 2-oxoisovalerate dehydrogenase E1 component subunit alpha: pdhA; 2-oxoisovalerate dehydrogenase E1 component subunit beta: MJO54_07765.
Links Thiamin diphosphate + 4-Methyl-2-oxopentanoate and 3-Methyl-1-hydroxybutyl-ThPP. 4-Methyl-2-oxopentanoate + Thiamin diphosphate <=> 3-Methyl-1-hydroxybutyl-ThPP + CO2 (R07601, EC 1.2.4.4). Catalysed by 2-oxoisovalerate dehydrogenase E1 component subunit alpha: pdhA; 2-oxoisovalerate dehydrogenase E1 component subunit beta: MJO54_07765.
Links 3-Methyl-1-hydroxybutyl-ThPP + Enzyme N6-(lipoyl)lysine and Thiamin diphosphate + [Dihydrolipoyllysine-residue (2-methylpropanoyl)transferase] S-(3-methylbutanoyl)dihydrolipoyllysine. 3-Methyl-1-hydroxybutyl-ThPP + Enzyme N6-(lipoyl)lysine <=> [Dihydrolipoyllysine-residue (2-methylpropanoyl)transferase] S-(3-methylbutanoyl)dihydrolipoyllysine + Thiamin diphosphate (R07602, EC 1.2.4.4). Catalysed by 2-oxoisovalerate dehydrogenase E1 component subunit alpha: pdhA; 2-oxoisovalerate dehydrogenase E1 component subunit beta: MJO54_07765.
Links Thiamin diphosphate + (S)-3-Methyl-2-oxopentanoic acid and 2-Methyl-1-hydroxybutyl-ThPP. (S)-3-Methyl-2-oxopentanoic acid + Thiamin diphosphate <=> 2-Methyl-1-hydroxybutyl-ThPP + CO2 (R07603, EC 1.2.4.4). Catalysed by 2-oxoisovalerate dehydrogenase E1 component subunit alpha: pdhA; 2-oxoisovalerate dehydrogenase E1 component subunit beta: MJO54_07765.
Links 2-Methyl-1-hydroxybutyl-ThPP + Enzyme N6-(lipoyl)lysine and Thiamin diphosphate + [Dihydrolipoyllysine-residue (2-methylpropanoyl)transferase] S-(2-methylbutanoyl)dihydrolipoyllysine. 2-Methyl-1-hydroxybutyl-ThPP + Enzyme N6-(lipoyl)lysine <=> [Dihydrolipoyllysine-residue (2-methylpropanoyl)transferase] S-(2-methylbutanoyl)dihydrolipoyllysine + Thiamin diphosphate (R07604, EC 1.2.4.4). Catalysed by 2-oxoisovalerate dehydrogenase E1 component subunit alpha: pdhA; 2-oxoisovalerate dehydrogenase E1 component subunit beta: MJO54_07765.
[Dihydrolipoyllysine-residue succinyltransferase] S-succinyldihydrolipoyllysine => Succinyl-CoA + Enzyme N6-(dihydrolipoyl)lysine. Succinyl-CoA + Enzyme N6-(dihydrolipoyl)lysine <=> CoA + [Dihydrolipoyllysine-residue succinyltransferase] S-succinyldihydrolipoyllysine (R02570, EC 2.3.1.61). Catalysed by multifunctional 2-oxoglutarate metabolism enzyme: MJO54_06875.

Name of this pathway: Lipoic acid metabolism - Mycolicibacter virginiensis
KEGG pathway mvm00785
Class: Metabolism > Metabolism of cofactors and vitamins

Modules complete in this genome:
Glycine cleavage system (M00621)
Pyruvate oxidation, pyruvate => acetyl-CoA (M00307)
Lipoic acid biosynthesis, plants and bacteria, octanoyl-ACP => dihydrolipoyl-E2/H (M00881)
